MapMan bin: Cellular respiration > glycolysis > cytosolic glycolysis > triose-phosphate isomerase
Species: Oropetium thomaeum
Database: MapMan bin assignment (PLAZA 5.0)
Identifier: 2.1.1.3
Parent bin: Cellular respiration > glycolysis > cytosolic glycolysis

Genes assigned to this bin (2):
- Ot_Chr3_g18850
- Ot_Chr3_g07121
